AMP biosynthesis via de novo pathway in Rhizobium sophorae

Class: Purine metabolism. Proteins placed by automatic annotation (unreviewed entries).

Sub-pathway: AMP from IMP
Step 1 of 2: adenylosuccinate synthase (EC 6.3.4.4). Genes: purA (G9X64_06640, A0A7Y3WDM1)
  IMP + L-aspartate + GTP = N(6)-(1,2-dicarboxyethyl)-AMP + GDP + phosphate + 2 H(+) [RHEA:15753]
Step 2 of 2: adenylosuccinate lyase (EC 4.3.2.2). Genes: G9X64_27590 (A0A7Y3SAZ2)
  N(6)-(1,2-dicarboxyethyl)-AMP = fumarate + AMP [RHEA:16853]
  (2S)-2-[5-amino-1-(5-phospho-beta-D-ribosyl)imidazole-4-carboxamido]succinate = 5-amino-1-(5-phospho-beta-D-ribosyl)imidazole-4-carboxamide + fumarate [RHEA:23920]
